Exchange and demand reactions in Buchnera aphidicola Aphis glycines BAg
Subsystem of EMBL GEMs Buchnera aphidicola Aphis glycines BAg, a genome-scale metabolic model of Buchnera aphidicola Aphis glycines BAg. It holds 223 reactions.

Boundary reactions, extracellular space, both ways: (R)-Propane-1,2-diol; (S)-Propane-1,2-diol; D-Glucose; H2O; 2',3'-Cyclic AMP; 2',3'-Cyclic CMP; 2',3'-Cyclic GMP; 2',3'-Cyclic UMP; Meso-2,6-Diaminoheptanedioate; H+; D-Glycerate 2-phosphate; 3,4-Dihydroxyphenylacetaldehyde; L-Leucine; 3'-AMP; 3'-cmp; 3'-GMP; L-alanine-D-glutamate-meso-2,6-diaminoheptanedioate; 3-Phospho-D-glycerate; 3'-UMP; 4-Aminobenzoate; 4-Hydroxyphenylacetaldehyde; L-Alanine; 4-Hydroxy-L-threonine; Chloride; L-alanine-D-glutamate-meso-2,6-diaminoheptanedioate-D-alanine; 5-Dehydro-D-gluconate; 5-Methylthio-D-ribose; L-Arabinose; 4-Aminobutanoate; Acetoacetate; Acetaldehyde; N-Acetyl-D-galactosamine 1-phosphate; N-Acetyl-D-galactosamine; N-Acetyl-D-glucosamine 1-phosphate; N-Acetyl-D-glucosamine; Acetate; Choline; Phosphate; O-Acetyl-L-serine; Ammonium; Adenine; Agmatine; Aminoimidazole-riboside; 2-Oxoglutarate; L-Malate; D-Alanyl-D-alanine; L-Asparagine; L-Cysteine; D-Alanine; L-Glutamine; Glycine; L-Serine; L-Threonine; L-Arginine; Allantoin; Cys-Gly; N-Acetyl-D-glucosamine(anhydrous)N-Acetylmuramic acid; D Arabinose; Fe3+; L-Lysine; Ornithine; L-Aspartate; L-Phenylalanine; Potassium; L-Proline; Beta-Alanine; Methanol; Butyrate (n-C4:0); Benzoate; Calcium; N,N'-diacetylchitobiose; Citrate; L-Citrulline; Magnesium; Mn2+; Co2+; Zinc; Succinate; Formate; CMP; CO2; Coenzyme A; Cytosine; Cu2+; Cu+; Hydrogen cyanide; O2; L-Glutamate; Cytidine; Deoxyadenosine; Deoxyinosine; 2-Dehydro-3-deoxy-D-gluconate; DGMP; Deoxyguanosine; Dihydroxyacetone; D-Lactate; Dimethyl sulfide; Dimethyl sulfoxide; Dopamine; Deoxyribose; D-Galacturonate; Ethanolamine; Ethanol; H2; D-Fructose 6-phosphate; Formaldehyde; Fe2+; Enterochelin; Formamide; Folate; D-Fructose; D-Fructuronate; L-Fucose; Fumarate; D-Glucose 1-phosphate; Sn-Glycero-3-phosphocholine; Sn-Glycero-3-phosphoethanolamine; Glycerophosphoglycerol; Sn-Glycero-3-phospho-1-inositol; Glycerophosphoserine; D-Glucose 6-phosphate; Alpha-D-Galactose 1-phosphate; D-Galactose; Beta D-Galactose; D-Galactarate; Galactitol; D-Glucosamine; GDP; Reduced glutathione; D-Gluconate; D-Glucarate; D-Glucuronate 1-phosphate; D-Glucuronate; D-Glutamate; Glycerol 3-phosphate; D-Glyceraldehyde; Glycine betaine; Glycerol 2-phosphate; (R)-Glycerate; Glycolate; Glycerol; GMP; Guanosine; Hydrogen peroxide; GTP; Guanine; L-gulonate; Hydrogen sulfide; 3-hydroxycinnamic acid; L-Histidine.
Boundary reactions, extracellular space, both ways: L-Homoserine; 3-(3-hydroxy-phenyl)propionate; Hypoxanthine; Hexanoate (n-C6:0); Isocitrate; L-Idonate; L-Isoleucine; Indole; Myo-Inositol; Lactose; L-Lactate; Melibiose; L-Methionine; D-Mannitol; Methanesulfonate; Nitrous oxide; Nicotinate; NMN; Nitrite; UMP; N Ribosylnicotinamide C11H15N2O5; Nitrate; Nitric oxide; Orotate; Phenylacetaldehyde; Phenylacetic acid; Phenethylamine; (R)-Pantothenate; Propanal; Propionate (n-C3:0); Phenylpropanoate; Phosphonate; L-Prolinylglycine; Putrescine; Pyridoxal; Pyruvate; Quinate; UDPglucose; Sulfate; L-Tryptophan; L-Tyrosine; L-Valine; Alpha-D-Ribose 5-phosphate; Raffinose; Spermidine; Thiocyanate; UDPgalactose; Urea; D-Ribose; Salmochelin-S2-Fe-III; Salmochelin-SX; Sulfite; Sulfur; Sucrose; D-tartrate; L-tartrate; Tetrathionate; Thiamin; Thymidine; L-Threonine O-3-phosphate; Trimethylamine; Trimethylamine N-oxide; Trehalose; Thiosulfate; Tyramine; UDP-N-acetyl-D-glucosamine; UDP-D-glucuronate; Uracil; Xanthine; Xanthosine.
Boundary reactions, cytosol, leaves the system: 5'-deoxyribose; Lipoate (protein bound); Siroheme.